A KEGG organism pathway
Organism: Chryseobacterium rhizoplanae (Prokaryotes > Bacteria > Bacteroidota > Chryseobacterium)
Projected from a reference pathway through KEGG orthologs, so not all of it need apply to this organism.

Reaction sequence 1:
(1) Acetyl-CoA + Oxaloacetate <=> Citrate. Citrate + CoA <=> Acetyl-CoA + H2O + Oxaloacetate (R00351, EC 2.3.3.1). Catalysed by citrate synthase: KB553_18260.
(2) Citrate <=> Isocitrate. Citrate <=> cis-Aconitate + H2O (R01325, EC 4.2.1.3). Catalysed by aconitate hydratase: KB553_13945; aconitate hydratase 2 / 2-methylisocitrate dehydratase: KB553_13940. Then: Isocitrate <=> cis-Aconitate + H2O (R01900, EC 4.2.1.3). Catalysed by aconitate hydratase: KB553_13945; aconitate hydratase 2 / 2-methylisocitrate dehydratase: KB553_13940. Alternatively: Citrate <=> Isocitrate (R01324, EC 4.2.1.3). Catalysed by aconitate hydratase: KB553_13945; aconitate hydratase 2 / 2-methylisocitrate dehydratase: KB553_13940.
(3) Isocitrate => 2-Oxoglutarate. Isocitrate + NADP+ <=> Oxalosuccinate + NADPH + H+ (R01899, EC 1.1.1.42). Catalysed by isocitrate dehydrogenase: KB553_05915. Then: Oxalosuccinate <=> 2-Oxoglutarate + CO2 (R00268, EC 1.1.1.42). Catalysed by isocitrate dehydrogenase: KB553_05915. Alternatively: Isocitrate + NADP+ <=> 2-Oxoglutarate + CO2 + NADPH + H+ (R00267, EC 1.1.1.42). Catalysed by isocitrate dehydrogenase: KB553_05915.
(4) 2-Oxoglutarate + Enzyme N6-(lipoyl)lysine => [Dihydrolipoyllysine-residue succinyltransferase] S-succinyldihydrolipoyllysine. 2-Oxoglutarate + Thiamin diphosphate <=> 3-Carboxy-1-hydroxypropyl-ThPP + CO2 (R00621, EC 1.2.4.2). Catalysed by 2-oxoglutarate dehydrogenase E1 component: KB553_04795. Then: 3-Carboxy-1-hydroxypropyl-ThPP + Enzyme N6-(lipoyl)lysine <=> [Dihydrolipoyllysine-residue succinyltransferase] S-succinyldihydrolipoyllysine + Thiamin diphosphate (R03316, EC 1.2.4.2). Catalysed by 2-oxoglutarate dehydrogenase E1 component: KB553_04795. Alternatively: 2-Oxoglutarate + Enzyme N6-(lipoyl)lysine <=> [Dihydrolipoyllysine-residue succinyltransferase] S-succinyldihydrolipoyllysine + CO2 (R01700, EC 1.2.4.2). Catalysed by 2-oxoglutarate dehydrogenase E1 component: KB553_04795.
(5) [Dihydrolipoyllysine-residue succinyltransferase] S-succinyldihydrolipoyllysine <=> Succinyl-CoA + Enzyme N6-(dihydrolipoyl)lysine. Succinyl-CoA + Enzyme N6-(dihydrolipoyl)lysine <=> CoA + [Dihydrolipoyllysine-residue succinyltransferase] S-succinyldihydrolipoyllysine (R02570, EC 2.3.1.61). Catalysed by 2-oxoglutarate dehydrogenase E2 component (dihydrolipoamide succinyltransferase): KB553_04700, odhB (KB553_04790).
(6) Enzyme N6-(dihydrolipoyl)lysine <=> Enzyme N6-(lipoyl)lysine. Enzyme N6-(dihydrolipoyl)lysine + NAD+ <=> Enzyme N6-(lipoyl)lysine + NADH + H+ (R07618, EC 1.8.1.4). Catalysed by dihydrolipoyl dehydrogenase: lpdA (KB553_05070), lpdA (KB553_06925).
(7) Succinyl-CoA <=> Succinate. ATP + Succinate + CoA <=> ADP + Orthophosphate + Succinyl-CoA (R00405, EC 6.2.1.5). Catalysed by succinyl-CoA synthetase alpha subunit: sucD (KB553_10265); succinyl-CoA synthetase beta subunit: sucC (KB553_11705). Alternatively: Succinyl-CoA + Acetate <=> Acetyl-CoA + Succinate (R10343, EC 2.8.3.18). Catalysed by succinyl-CoA:acetate CoA-transferase: KB553_20850.
(8) Succinate <=> Fumarate. Quinone + Succinate <=> Hydroquinone + Fumarate (R02164, EC 1.3.5.1). Catalysed by succinate dehydrogenase flavoprotein subunit: KB553_08895, KB553_12760; succinate dehydrogenase iron-sulfur subunit: KB553_08900, KB553_12755; succinate dehydrogenase cytochrome b subunit: KB553_12765, KB553_08890.
(9) Fumarate <=> (S)-Malate. (S)-Malate <=> Fumarate + H2O (R01082, EC 4.2.1.2). Catalysed by fumarate hydratase, class I: KB553_14305; fumarate hydratase, class II: fumC (KB553_14310).
(10) (S)-Malate => Oxaloacetate. (S)-Malate + NAD+ <=> Oxaloacetate + NADH + H+ (R00342, EC 1.1.1.37). Catalysed by malate dehydrogenase: KB553_08860. Alternatively: (S)-Malate + Quinone <=> Oxaloacetate + Hydroquinone (R00361, EC 1.1.5.4). Catalysed by malate dehydrogenase (quinone): mqo (KB553_20110).

Reaction sequence 2:
(1) Pyruvate + Thiamin diphosphate => 2-(alpha-Hydroxyethyl)thiamine diphosphate. Pyruvate + Thiamin diphosphate <=> 2-(alpha-Hydroxyethyl)thiamine diphosphate + CO2 (R00014, EC 1.2.4.1). Catalysed by pyruvate dehydrogenase E1 component subunit alpha: pdhA (KB553_02380); pyruvate dehydrogenase E1 component subunit beta: KB553_10850.
(2) 2-(alpha-Hydroxyethyl)thiamine diphosphate + Enzyme N6-(lipoyl)lysine <=> [Dihydrolipoyllysine-residue acetyltransferase] S-acetyldihydrolipoyllysine + Thiamin diphosphate (R03270, EC 1.2.4.1). Catalysed by pyruvate dehydrogenase E1 component subunit alpha: pdhA; pyruvate dehydrogenase E1 component subunit beta: KB553_10850.
(3) [Dihydrolipoyllysine-residue acetyltransferase] S-acetyldihydrolipoyllysine <=> Acetyl-CoA + Enzyme N6-(dihydrolipoyl)lysine. Acetyl-CoA + Enzyme N6-(dihydrolipoyl)lysine <=> CoA + [Dihydrolipoyllysine-residue acetyltransferase] S-acetyldihydrolipoyllysine (R02569, EC 2.3.1.12). Catalysed by pyruvate dehydrogenase E2 component (dihydrolipoyllysine-residue acetyltransferase): KB553_02385.
- Alternative to steps 1-3: Pyruvate => Acetyl-CoA. Pyruvate + CoA + NAD+ <=> Acetyl-CoA + CO2 + NADH + H+ (R00209, EC 1.2.1.104). Catalysed by pyruvate dehydrogenase E1 component subunit alpha: pdhA; pyruvate dehydrogenase E1 component subunit beta: KB553_10850; dihydrolipoyl dehydrogenase: lpdA; pyruvate dehydrogenase E2 component (dihydrolipoyllysine-residue acetyltransferase): KB553_02385.
(4) Enzyme N6-(dihydrolipoyl)lysine <=> Enzyme N6-(lipoyl)lysine. Reaction R07618 (lpdA), as in step 6 of reaction sequence 1.

Further reactions:
- Oxaloacetate => Phosphoenolpyruvate. ATP + Oxaloacetate <=> ADP + Phosphoenolpyruvate + CO2 (R00341, EC 4.1.1.49). Catalysed by phosphoenolpyruvate carboxykinase (ATP): pckA (KB553_09430), pckA (KB553_17675).

This pathway is Citrate cycle (TCA cycle) - Chryseobacterium rhizoplanae.
KEGG pathway crhi00020
Class: Metabolism > Carbohydrate metabolism

Modules complete in this genome:
- Citrate cycle, first carbon oxidation, oxaloacetate => 2-oxoglutarate (M00010)
- Citrate cycle, second carbon oxidation, 2-oxoglutarate => oxaloacetate (M00011)
- Gluconeogenesis, oxaloacetate => fructose-6P (M00003)
- Citrate cycle (TCA cycle, Krebs cycle) (M00009)
- Pyruvate oxidation, pyruvate => acetyl-CoA (M00307)
